Malonyl-CoA biosynthesis in Aerococcus viridans

Class: Lipid metabolism. Proteins placed by automatic annotation (unreviewed entries).

Sub-pathway: malonyl-CoA from acetyl-CoA
Step 1 of 1: biotin carboxylase (EC 6.3.4.14). Genes: accC (CJ191_07540, A0A2N6UCK4)
  N(6)-biotinyl-L-lysyl-[protein] + hydrogencarbonate + ATP = N(6)-carboxybiotinyl-L-lysyl-[protein] + ADP + phosphate + H(+) [RHEA:13501]
Step 1 of 1: acetyl-CoA carboxytransferase (EC 2.1.3.15). Genes: accD (CJ191_07535, A0A2N6UCK1), CJ191_07530 (A0A2N6UCL7)
  N(6)-carboxybiotinyl-L-lysyl-[protein] + acetyl-CoA = N(6)-biotinyl-L-lysyl-[protein] + malonyl-CoA [RHEA:54728]
